Organism: Teichococcus rhizosphaerae. Proteins placed by automatic annotation (unreviewed entries).

Sub-pathway: menaquinol from 1,4-dihydroxy-2-naphthoate
Step 2 of 2: demethylmenaquinone methyltransferase (EC 2.1.1.163); 2-methoxy-6-polyprenyl-1,4-benzoquinol methylase (EC 2.1.1.201). Genes: ubiE (CR162_19300, A0A2C6ZZR5)
  a 2-demethylmenaquinol + S-adenosyl-L-methionine = a menaquinol + S-adenosyl-L-homocysteine + H(+) [RHEA:42640]
  a 2-methoxy-6-(all-trans-polyprenyl)benzene-1,4-diol + S-adenosyl-L-methionine = a 5-methoxy-2-methyl-3-(all-trans-polyprenyl)benzene-1,4-diol + S-adenosyl-L-homocysteine + H(+) [RHEA:28286]

Not placed at a step:
Member: 1,4-dihydroxy-2-naphthoyl-CoA synthase (EC 4.1.3.36). Genes: menB (CR162_13760, A0A2C6Z771)
  2-succinylbenzoyl-CoA + H(+) = 1,4-dihydroxy-2-naphthoyl-CoA + H2O [RHEA:26562]

Pathway: menaquinone biosynthesis (quinol/quinone metabolism) in Teichococcus rhizosphaerae.
